A KEGG organism pathway
Organism: Cryptococcus deuterogattii (Eukaryotes > Fungi > Basidiomycetes > Tremellomycetes)
Genes are placed on KEGG's reference pathway by orthology. The organism may not use every step.

## Reaction sequence 1
Step 1: Pyruvate => (S)-2-Acetolactate. (S)-2-Acetolactate + CO2 <=> 2 Pyruvate (R00226, EC 2.2.1.6). Catalysed by acetolactate synthase I/II/III large subunit: CNBG_0302; acetolactate synthase I/III small subunit: CNBG_5039.
Step 2: (S)-2-Acetolactate <=> 3-Hydroxy-3-methyl-2-oxobutanoic acid (R05071, EC 1.1.1.86). Catalysed by ketol-acid reductoisomerase: CNBG_1816.
Step 3: 3-Hydroxy-3-methyl-2-oxobutanoic acid <=> (R)-2,3-Dihydroxy-3-methylbutanoate. (R)-2,3-Dihydroxy-3-methylbutanoate + NADP+ <=> 3-Hydroxy-3-methyl-2-oxobutanoic acid + NADPH + H+ (R04440, EC 1.1.1.86). Catalysed by ketol-acid reductoisomerase: CNBG_1816.
  Alternative to steps 2-3: (S)-2-Acetolactate => (R)-2,3-Dihydroxy-3-methylbutanoate. (R)-2,3-Dihydroxy-3-methylbutanoate + NADP+ <=> (S)-2-Acetolactate + NADPH + H+ (R04439, EC 1.1.1.86). Catalysed by ketol-acid reductoisomerase: CNBG_1816.
Step 4: (R)-2,3-Dihydroxy-3-methylbutanoate => 3-Methyl-2-oxobutanoic acid. (R)-2,3-Dihydroxy-3-methylbutanoate <=> 3-Methyl-2-oxobutanoic acid + H2O (R04441, EC 4.2.1.9). Catalysed by dihydroxy-acid dehydratase: CNBG_4375.
Step 5: 3-Methyl-2-oxobutanoic acid => L-Valine. L-Valine + 2-Oxoglutarate <=> 3-Methyl-2-oxobutanoic acid + L-Glutamate (R01214, EC 2.6.1.42). Catalysed by branched-chain amino acid aminotransferase: CNBG_5086, CNBG_6142.
Step 6: New starting compound: 2-Oxobutanoate => (S)-2-Aceto-2-hydroxybutanoate. Pyruvate + 2-Oxobutanoate <=> (S)-2-Aceto-2-hydroxybutanoate + CO2 (R08648, EC 2.2.1.6). Catalysed by acetolactate synthase I/II/III large subunit: CNBG_0302; acetolactate synthase I/III small subunit: CNBG_5039.
Step 7: (S)-2-Aceto-2-hydroxybutanoate <=> (R)-3-Hydroxy-3-methyl-2-oxopentanoate (R05069, EC 1.1.1.86). Catalysed by ketol-acid reductoisomerase: CNBG_1816.
Step 8: (R)-3-Hydroxy-3-methyl-2-oxopentanoate <=> (R)-2,3-Dihydroxy-3-methylpentanoate. (R)-2,3-Dihydroxy-3-methylpentanoate + NADP+ <=> (R)-3-Hydroxy-3-methyl-2-oxopentanoate + NADPH + H+ (R05068, EC 1.1.1.86). Catalysed by ketol-acid reductoisomerase: CNBG_1816.
Step 9: (R)-2,3-Dihydroxy-3-methylpentanoate => (S)-3-Methyl-2-oxopentanoic acid. (R)-2,3-Dihydroxy-3-methylpentanoate <=> (S)-3-Methyl-2-oxopentanoic acid + H2O (R05070, EC 4.2.1.9). Catalysed by dihydroxy-acid dehydratase: CNBG_4375.
Step 10: (S)-3-Methyl-2-oxopentanoic acid => L-Isoleucine. L-Isoleucine + 2-Oxoglutarate <=> (S)-3-Methyl-2-oxopentanoic acid + L-Glutamate (R02199, EC 2.6.1.42). Catalysed by branched-chain amino acid aminotransferase: CNBG_5086, CNBG_6142.

## Reaction sequence 2
Step 1: 3-Methyl-2-oxobutanoic acid + Acetyl-CoA => alpha-Isopropylmalate. alpha-Isopropylmalate + CoA <=> Acetyl-CoA + 3-Methyl-2-oxobutanoic acid + H2O (R01213, EC 2.3.3.13). Catalysed by 2-isopropylmalate synthase: CNBG_4376.
Step 2: alpha-Isopropylmalate <=> (2R,3S)-3-Isopropylmalate. alpha-Isopropylmalate <=> 2-Isopropylmaleate + H2O (R03968, EC 4.2.1.33). Catalysed by 3-isopropylmalate dehydratase: CNBG_0330. Then: (2R,3S)-3-Isopropylmalate <=> 2-Isopropylmaleate + H2O (R04001, EC 4.2.1.33). Catalysed by 3-isopropylmalate dehydratase: CNBG_0330.
Step 3: (2R,3S)-3-Isopropylmalate => 4-Methyl-2-oxopentanoate. (2R,3S)-3-Isopropylmalate + NAD+ <=> (2S)-2-Isopropyl-3-oxosuccinate + NADH + H+ (R04426, EC 1.1.1.85). Catalysed by 3-isopropylmalate dehydrogenase: CNBG_1460. Then: 4-Methyl-2-oxopentanoate + CO2 <=> (2S)-2-Isopropyl-3-oxosuccinate (R01652). Non-enzymatic.

## Further reactions
  L-Threonine => 2-Oxobutanoate. L-Threonine <=> 2-Oxobutanoate + Ammonia (R00996, EC 4.3.1.19). Catalysed by threonine dehydratase: CNBG_3135; L-serine/L-threonine ammonia-lyase: CNBG_4019, CNBG_9424.
  D-erythro-3-Methylmalate => 2-Oxobutanoate. 2-Oxobutanoate + CO2 + NADH + H+ <=> D-erythro-3-Methylmalate + NAD+ (R00994, EC 1.1.1.85). Catalysed by 3-isopropylmalate dehydrogenase: CNBG_1460.
  L-Leucine <=> 4-Methyl-2-oxopentanoate. L-Leucine + 2-Oxoglutarate <=> 4-Methyl-2-oxopentanoate + L-Glutamate (R01090, EC 2.6.1.42). Catalysed by branched-chain amino acid aminotransferase: CNBG_5086, CNBG_6142.

Name of this pathway: Valine, leucine and isoleucine biosynthesis - Cryptococcus deuterogattii
KEGG pathway cdeu00290
Class: Metabolism > Amino acid metabolism

## Modules complete in this genome
  Valine/isoleucine biosynthesis, pyruvate => valine / 2-oxobutanoate => isoleucine (M00019)
  Isoleucine biosynthesis, threonine => 2-oxobutanoate => isoleucine (M00570)
  Leucine biosynthesis, 2-oxoisovalerate => 2-oxoisocaproate (M00432)
